Menaquinone biosynthesis in Mycobacterium liflandii 128FXT

Class: Quinol/quinone metabolism. Proteins placed by automatic annotation (unreviewed entries).

Sub-pathway: menaquinol from 1,4-dihydroxy-2-naphthoate
Step 1 of 2: 1,4-dihydroxy-2-naphthoate polyprenyltransferase (EC 2.5.1.74). Genes: menA (MULP_00908, L7V6A5)
  an all-trans-polyprenyl diphosphate + 1,4-dihydroxy-2-naphthoate + H(+) = a 2-demethylmenaquinol + CO2 + diphosphate [RHEA:26478]
Step 2 of 2: demethylmenaquinone methyltransferase (EC 2.1.1.163). Genes: menH (MULP_00935, L7V3B9)
  a 2-demethylmenaquinol + S-adenosyl-L-methionine = a menaquinol + S-adenosyl-L-homocysteine + H(+) [RHEA:42640]

Not placed at a step:
Member: o-succinylbenzoate synthase (EC 4.2.1.113). Genes: menC (MULP_00927, L7V479)
  (1R,6R)-6-hydroxy-2-succinyl-cyclohexa-2,4-diene-1-carboxylate = 2-succinylbenzoate + H2O [RHEA:10196]
Member: 1,4-dihydroxy-2-naphthoyl-CoA synthase (EC 4.1.3.36). Genes: menB (MULP_00923, L7V3B0)
  2-succinylbenzoyl-CoA + H(+) = 1,4-dihydroxy-2-naphthoyl-CoA + H2O [RHEA:26562]
